Glycolysis / Gluconeogenesis - Geobacillus sp. Y412MC52
KEGG pathway gya00010
Organism: Geobacillus sp. Y412MC52 (Prokaryotes > Bacteria > Bacilli > Geobacillus)
Derived from the reference map by orthology, which does not show that the pathway is active here.
Class: Metabolism > Carbohydrate metabolism

Glycolysis (Embden-Meyerhof pathway), glucose => pyruvate (module M00001, complete in this genome)
1. alpha-D-Glucose => alpha-D-Glucose 6-phosphate. ATP + alpha-D-Glucose <=> ADP + alpha-D-Glucose 6-phosphate (R01786, EC 2.7.1.2). Catalysed by glucokinase: GYMC52_2475.
2. alpha-D-Glucose 6-phosphate <=> D-Fructose 6-phosphate (R13199, EC 5.3.1.9). Catalysed by glucose-6-phosphate isomerase: GYMC52_3028.
3. D-Fructose 6-phosphate => D-Fructose 1,6-bisphosphate. ATP + D-Fructose 6-phosphate <=> ADP + D-Fructose 1,6-bisphosphate (R00756, EC 2.7.1.11). Catalysed by 6-phosphofructokinase 1: GYMC52_2775.
4. D-Fructose 1,6-bisphosphate <=> Glycerone phosphate + D-Glyceraldehyde 3-phosphate (R01068, EC 4.1.2.13). Catalysed by fructose-bisphosphate aldolase, class II: GYMC52_3475.
5. Glycerone phosphate <=> D-Glyceraldehyde 3-phosphate. D-Glyceraldehyde 3-phosphate <=> Glycerone phosphate (R01015, EC 5.3.1.1). Catalysed by triosephosphate isomerase (TIM): GYMC52_3163.
6. D-Glyceraldehyde 3-phosphate <=> 3-Phospho-D-glyceroyl phosphate. D-Glyceraldehyde 3-phosphate + Orthophosphate + NAD+ <=> 3-Phospho-D-glyceroyl phosphate + NADH + H+ (R01061, EC 1.2.1.12, 1.2.1.59). Catalysed by glyceraldehyde 3-phosphate dehydrogenase (phosphorylating): GYMC52_3165; glyceraldehyde-3-phosphate dehydrogenase (NAD(P)+) (phosphorylating): GYMC52_2762. Alternatively: D-Glyceraldehyde 3-phosphate + Orthophosphate + NADP+ <=> 3-Phospho-D-glyceroyl phosphate + NADPH + H+ (R01063, EC 1.2.1.59). Catalysed by glyceraldehyde-3-phosphate dehydrogenase (NAD(P)+) (phosphorylating): GYMC52_2762.
7. 3-Phospho-D-glyceroyl phosphate <=> 3-Phospho-D-glycerate. ATP + 3-Phospho-D-glycerate <=> ADP + 3-Phospho-D-glyceroyl phosphate (R01512, EC 2.7.2.3). Catalysed by phosphoglycerate kinase: GYMC52_3164.
8. 3-Phospho-D-glycerate <=> 2-Phospho-D-glycerate. 2-Phospho-D-glycerate <=> 3-Phospho-D-glycerate (R01518, EC 5.4.2.12). Catalysed by 2,3-bisphosphoglycerate-independent phosphoglycerate mutase: GYMC52_3162.
9. 2-Phospho-D-glycerate <=> Phosphoenolpyruvate. 2-Phospho-D-glycerate <=> Phosphoenolpyruvate + H2O (R00658, EC 4.2.1.11). Catalysed by enolase 1/2/3: GYMC52_3161.
10. Phosphoenolpyruvate => Pyruvate. ATP + Pyruvate <=> ADP + Phosphoenolpyruvate (R00200, EC 2.7.1.40). Catalysed by pyruvate kinase: GYMC52_2774, GYMC52_3125.

Gluconeogenesis, oxaloacetate => fructose-6P (module M00003, complete in this genome)
1. Oxaloacetate => Phosphoenolpyruvate. ATP + Oxaloacetate <=> ADP + Phosphoenolpyruvate + CO2 (R00341, EC 4.1.1.49). Catalysed by phosphoenolpyruvate carboxykinase (ATP): GYMC52_2896.
2. Phosphoenolpyruvate <=> 2-Phospho-D-glycerate. Reaction R00658 (GYMC52_3161), as in step 9 of module M00001.
3. 2-Phospho-D-glycerate <=> 3-Phospho-D-glycerate. Reaction R01518 (GYMC52_3162), as in step 8 of module M00001.
4. 3-Phospho-D-glycerate <=> 3-Phospho-D-glyceroyl phosphate. Reaction R01512 (GYMC52_3164), as in step 7 of module M00001.
5. 3-Phospho-D-glyceroyl phosphate <=> D-Glyceraldehyde 3-phosphate. Reaction R01061 (GYMC52_3165, GYMC52_2762), as in step 6 of module M00001. Alternatively: Reaction R01063 (GYMC52_2762), as in step 6 of module M00001.
6. D-Glyceraldehyde 3-phosphate <=> Glycerone phosphate. Reaction R01015 (GYMC52_3163), as in step 5 of module M00001.
7. Glycerone phosphate + D-Glyceraldehyde 3-phosphate <=> D-Fructose 1,6-bisphosphate. Reaction R01068 (GYMC52_3475), as in step 4 of module M00001.
8. D-Fructose 1,6-bisphosphate => D-Fructose 6-phosphate. D-Fructose 1,6-bisphosphate + H2O <=> D-Fructose 6-phosphate + Orthophosphate (R00762, EC 3.1.3.11). Catalysed by fructose-1,6-bisphosphatase II: GYMC52_3472.

Pyruvate oxidation, pyruvate => acetyl-CoA (module M00307, complete in this genome)
1. Pyruvate + Thiamin diphosphate => 2-(alpha-Hydroxyethyl)thiamine diphosphate. Pyruvate + Thiamin diphosphate <=> 2-(alpha-Hydroxyethyl)thiamine diphosphate + CO2 (R00014, EC 1.2.4.1). Catalysed by pyruvate dehydrogenase E1 component subunit alpha: GYMC52_0958, GYMC52_3349; pyruvate dehydrogenase E1 component subunit beta: GYMC52_0959, GYMC52_3348.
2. 2-(alpha-Hydroxyethyl)thiamine diphosphate + Enzyme N6-(lipoyl)lysine <=> [Dihydrolipoyllysine-residue acetyltransferase] S-acetyldihydrolipoyllysine + Thiamin diphosphate (R03270, EC 1.2.4.1). Catalysed by pyruvate dehydrogenase E1 component subunit alpha: GYMC52_0958, GYMC52_3349; pyruvate dehydrogenase E1 component subunit beta: GYMC52_0959, GYMC52_3348.
3. [Dihydrolipoyllysine-residue acetyltransferase] S-acetyldihydrolipoyllysine <=> Acetyl-CoA + Enzyme N6-(dihydrolipoyl)lysine. Acetyl-CoA + Enzyme N6-(dihydrolipoyl)lysine <=> CoA + [Dihydrolipoyllysine-residue acetyltransferase] S-acetyldihydrolipoyllysine (R02569, EC 2.3.1.12). Catalysed by pyruvate dehydrogenase E2 component (dihydrolipoyllysine-residue acetyltransferase): GYMC52_0641, GYMC52_0960, GYMC52_3350.
  Alternative to steps 1-3: Pyruvate => Acetyl-CoA. Pyruvate + CoA + NAD+ <=> Acetyl-CoA + CO2 + NADH + H+ (R00209, EC 1.2.1.104). Catalysed by pyruvate dehydrogenase E1 component subunit alpha: GYMC52_0958, GYMC52_3349; pyruvate dehydrogenase E1 component subunit beta: GYMC52_0959, GYMC52_3348; dihydrolipoyl dehydrogenase: GYMC52_0961, GYMC52_2401; pyruvate dehydrogenase E2 component (dihydrolipoyllysine-residue acetyltransferase): GYMC52_0641, GYMC52_0960, GYMC52_3350. Alternatively: 2 Reduced ferredoxin + Acetyl-CoA + CO2 + 2 H+ <=> 2 Oxidized ferredoxin + Pyruvate + CoA (R01196, EC 1.2.7.11). Catalysed by 2-oxoglutarate/2-oxoacid ferredoxin oxidoreductase subunit alpha: GYMC52_1214; 2-oxoglutarate/2-oxoacid ferredoxin oxidoreductase subunit beta: GYMC52_1215.
4. Enzyme N6-(dihydrolipoyl)lysine <=> Enzyme N6-(lipoyl)lysine. Enzyme N6-(dihydrolipoyl)lysine + NAD+ <=> Enzyme N6-(lipoyl)lysine + NADH + H+ (R07618, EC 1.8.1.4). Catalysed by dihydrolipoyl dehydrogenase: GYMC52_0961, GYMC52_2401.

Further reactions
  alpha-D-Glucose <=> beta-D-Glucose (R01602, EC 5.1.3.3). Catalysed by aldose 1-epimerase: GYMC52_1843, GYMC52_1853.
  beta-D-Glucose => beta-D-Glucose 6-phosphate. ATP + beta-D-Glucose <=> ADP + beta-D-Glucose 6-phosphate (R01600, EC 2.7.1.2). Catalysed by glucokinase: GYMC52_2475.
  alpha-D-Glucose 6-phosphate <=> beta-D-Glucose 6-phosphate (R02739, EC 5.3.1.9). Catalysed by glucose-6-phosphate isomerase: GYMC52_3028.
  alpha-D-Glucose 6-phosphate <=> beta-D-Fructose 6-phosphate (R02740, EC 5.3.1.9). Catalysed by glucose-6-phosphate isomerase: GYMC52_3028.
  Acetate => Acetyl-CoA. ATP + Acetate + CoA <=> AMP + Diphosphate + Acetyl-CoA (R00235, EC 6.2.1.1). Catalysed by acetyl-CoA synthetase: GYMC52_2795, GYMC52_2829, GYMC52_2841.
  Acetaldehyde <=> Acetate. Acetaldehyde + NAD+ + H2O <=> Acetate + NADH + H+ (R00710, EC 1.2.1.3). Catalysed by aldehyde dehydrogenase (NAD+): GYMC52_0176, GYMC52_1435, GYMC52_1992.
  Acetaldehyde <=> Acetate. Acetaldehyde + NADP+ + H2O <=> Acetate + NADPH + H+ (R00711, EC 1.2.1.-). Catalysed by aldehyde dehydrogenase: GYMC52_3326.
  (S)-Lactate <=> Pyruvate. (S)-Lactate + NAD+ <=> Pyruvate + NADH + H+ (R00703, EC 1.1.1.27). Catalysed by L-lactate dehydrogenase: GYMC52_0482.
  Ethanol <=> Acetaldehyde. Ethanol + NAD+ <=> Acetaldehyde + NADH + H+ (R00754, EC 1.1.1.1). Catalysed by S-(hydroxymethyl)glutathione dehydrogenase / alcohol dehydrogenase: GYMC52_2810.
  D-Glucose 1-phosphate <=> alpha-D-Glucose 6-phosphate (R00959, EC 5.4.2.2). Catalysed by phosphoglucomutase: GYMC52_0509; phosphomannomutase / phosphoglucomutase: GYMC52_0364.
  D-Glucose => alpha-D-Glucose 6-phosphate. Protein N(pi)-phospho-L-histidine + D-Glucose <=> Protein histidine + alpha-D-Glucose 6-phosphate (R02738, EC 2.7.1.199). Catalysed by sugar PTS system EIIA component: GYMC52_3542; glucose PTS system EIICBA or EIICB component: GYMC52_0911.
  Salicin => Salicin 6-phosphate. Protein N(pi)-phospho-L-histidine + Salicin <=> Protein histidine + Salicin 6-phosphate (R04394, EC 2.7.1.-). Catalysed by sugar PTS system EIIA component: GYMC52_3542.
  Salicin 6-phosphate => beta-D-Glucose 6-phosphate. Salicin 6-phosphate + H2O <=> Salicyl alcohol + beta-D-Glucose 6-phosphate (R05134, EC 3.2.1.86). Catalysed by 6-phospho-beta-glucosidase: GYMC52_3340; 6-phospho-beta-glucosidase: GYMC52_1797, GYMC52_2318, GYMC52_3514.
  Arbutin => Arbutin 6-phosphate. Protein N(pi)-phospho-L-histidine + Arbutin <=> Protein histidine + Arbutin 6-phosphate (R05132, EC 2.7.1.-). Catalysed by sugar PTS system EIIA component: GYMC52_3542.
  Arbutin 6-phosphate => beta-D-Glucose 6-phosphate. Arbutin 6-phosphate + H2O <=> Hydroquinone + beta-D-Glucose 6-phosphate (R05133, EC 3.2.1.86). Catalysed by 6-phospho-beta-glucosidase: GYMC52_3340; 6-phospho-beta-glucosidase: GYMC52_1797, GYMC52_2318, GYMC52_3514.

Modules complete in this genome
  Glycolysis, core module involving three-carbon compounds (M00002)
  Gluconeogenesis, oxaloacetate => fructose-6P (M00003)
  Glycolysis (Embden-Meyerhof pathway), glucose => pyruvate (M00001)
  Pyruvate oxidation, pyruvate => acetyl-CoA (M00307)
